L-leucine degradation in Carlito syrichta

Class: Amino-acid degradation. Proteins placed by automatic annotation (unreviewed entries).

Sub-pathway: (S)-3-hydroxy-3-methylglutaryl-CoA from 3-isovaleryl-CoA
Step 1 of 3: isovaleryl-CoA dehydrogenase (EC 1.3.8.4); short-chain acyl-CoA dehydrogenase (EC 1.3.8.1). Genes: IVD (A0A1U7URT3)
  3-methylbutanoyl-CoA + oxidized [electron-transfer flavoprotein] + H(+) = 3-methylbut-2-enoyl-CoA + reduced [electron-transfer flavoprotein] [RHEA:12276]
  butanoyl-CoA + oxidized [electron-transfer flavoprotein] + H(+) = (2E)-butenoyl-CoA + reduced [electron-transfer flavoprotein] [RHEA:24004]
  pentanoyl-CoA + oxidized [electron-transfer flavoprotein] + H(+) = (2E)-pentenoyl-CoA + reduced [electron-transfer flavoprotein] [RHEA:43456]
  hexanoyl-CoA + oxidized [electron-transfer flavoprotein] + H(+) = (2E)-hexenoyl-CoA + reduced [electron-transfer flavoprotein] [RHEA:43464]
Step 1 of 3: isovaleryl-CoA dehydrogenase (EC 1.3.8.4); short-chain acyl-CoA dehydrogenase (EC 1.3.8.1). Genes: IVD (A0A3Q0EIT1)
  3-methylbutanoyl-CoA + oxidized [electron-transfer flavoprotein] + H(+) = 3-methylbut-2-enoyl-CoA + reduced [electron-transfer flavoprotein] [RHEA:12276]
  pentanoyl-CoA + oxidized [electron-transfer flavoprotein] + H(+) = (2E)-pentenoyl-CoA + reduced [electron-transfer flavoprotein] [RHEA:43456]
  hexanoyl-CoA + oxidized [electron-transfer flavoprotein] + H(+) = (2E)-hexenoyl-CoA + reduced [electron-transfer flavoprotein] [RHEA:43464]
  butanoyl-CoA + oxidized [electron-transfer flavoprotein] + H(+) = (2E)-butenoyl-CoA + reduced [electron-transfer flavoprotein] [RHEA:24004]
Step 1 of 3: isovaleryl-CoA dehydrogenase (EC 1.3.8.4); short-chain acyl-CoA dehydrogenase (EC 1.3.8.1). Genes: IVD (A0A1U7UD47)
  3-methylbutanoyl-CoA + oxidized [electron-transfer flavoprotein] + H(+) = 3-methylbut-2-enoyl-CoA + reduced [electron-transfer flavoprotein] [RHEA:12276]
  hexanoyl-CoA + oxidized [electron-transfer flavoprotein] + H(+) = (2E)-hexenoyl-CoA + reduced [electron-transfer flavoprotein] [RHEA:43464]
  butanoyl-CoA + oxidized [electron-transfer flavoprotein] + H(+) = (2E)-butenoyl-CoA + reduced [electron-transfer flavoprotein] [RHEA:24004]
  pentanoyl-CoA + oxidized [electron-transfer flavoprotein] + H(+) = (2E)-pentenoyl-CoA + reduced [electron-transfer flavoprotein] [RHEA:43456]
Step 2 of 3: methylcrotonoyl-CoA carboxylase (EC 6.4.1.4). Genes: MCCC2 (A0A1U7UBG3)
  3-methylbut-2-enoyl-CoA + hydrogencarbonate + ATP = 3-methyl-(2E)-glutaconyl-CoA + ADP + phosphate + H(+) [RHEA:13589]
